Pathway: RNA degradation - Manihot esculenta (cassava)
KEGG pathway mesc03018
Organism: Manihot esculenta (cassava) (Eukaryotes > Plants > Eudicots > Spurge family)
Genes are placed on KEGG's reference pathway by orthology. The organism may not use every step.
Class: Genetic Information Processing > Folding, sorting and degradation

Interactions and regulation (reference wiring, genes placed by orthology)
  110621211 [PABPC] group (110621211 [PABPC], 110628146 [PABPC], 110619158 [PABPC], 110629828 [PABPC], 110613098 [PABPC], 110624205 [PABPC], 110626390 [PABPC], 110625047 [PABPC], 110609284 [PABPC]) activates 110625448 [CNOT7_8] group (110625448 [CNOT7_8], 110604254 [CNOT7_8], 110613701 [CNOT7_8], 110626371 [CNOT7_8], 110622893 [CNOT7_8], 110601349 [CNOT7_8], 110616564 [CNOT7_8]).

Genes
  110620443: exosome complex component CSL4 [K07573]
  110604775: exosome complex component RRP4 homolog [K03679]
  110599848: putative exosome complex component rrp40 isoform X1 [K03681]
  110620495: exosome complex component RRP43 [K12586]
  110612944: exosome complex component RRP41-like isoform X1 [K12587]
  110611825: exosome complex component RRP42 [K12589]
  110614858: exosome complex component RRP41 homolog [K11600]
  110601768: exosome complex exonuclease RRP46 homolog [K12590]
  110609623: exosome complex component RRP45A isoform X1 [K03678]
  110600194: exosome complex component RRP45A isoform X1 [K03678]
  110610219: exosome complex exonuclease RRP44 homolog A [K12585; EC 3.1.13.-]
  110620753: protein RRP6-like 2 [K12591; EC 3.1.13.-]
  110603665: nuclear nucleic acid-binding protein C1D [K12592]
  110612405: nuclear nucleic acid-binding protein C1D [K12592]
  110622476: uncharacterized protein LOC110622476 [K12593]
  110610922: terminal nucleotidyltransferase 4B isoform X1 [K03514; EC 2.7.7.19]
  110619281: DExH-box ATP-dependent RNA helicase DExH9 [K12598; EC 5.6.2.6]
  110606747: DExH-box ATP-dependent RNA helicase DExH10 [K12598; EC 5.6.2.6]
  110617278: DExH-box ATP-dependent RNA helicase DExH11 isoform X1 [K12599; EC 5.6.2.6]
  110606404: tetratricopeptide repeat protein SKI3 isoform X1 [K12600]
  110604221: WD repeat-containing protein VIP3 [K12602]
  110620823: carbon catabolite repressor protein 4 homolog 1 isoform X1 [K12603; EC 3.1.13.4]
  110602555: carbon catabolite repressor protein 4 homolog 4 [K12603; EC 3.1.13.4]
  110622721: carbon catabolite repressor protein 4 homolog 1 [K12603; EC 3.1.13.4]
  110615750: CCR4-NOT transcription complex subunit 1-like isoform X1 [K12604]
  110616493: CCR4-NOT transcription complex subunit 1 isoform X1 [K12604]
  110613778: probable NOT transcription complex subunit VIP2 isoform X1 [K12605]
  110626409: probable NOT transcription complex subunit VIP2 isoform X1 [K12605]
  110620847: general negative regulator of transcription subunit 3 isoform X1 [K12580]
  110622632: CCR4-NOT transcription complex subunit 3 isoform X1 [K12580]
  110612741: uncharacterized protein LOC110612741 isoform X1 [K10643; EC 2.3.2.27]
  110622649: uncharacterized protein LOC110622649 isoform X1 [K10643; EC 2.3.2.27]
  110625930: general negative regulator of transcription subunit 4 isoform X1 [K10643; EC 2.3.2.27]
  110625448: probable CCR4-associated factor 1 homolog 11 [K12581]
  110604254: probable CCR4-associated factor 1 homolog 7 [K12581]
  110613701: probable CCR4-associated factor 1 homolog 7 [K12581]
  110626371: probable CCR4-associated factor 1 homolog 7 isoform X1 [K12581]
  110622893: probable CCR4-associated factor 1 homolog 11 isoform X2 [K12581]
  110601349: putative CCR4-associated factor 1 homolog 8 [K12581]
  110616564: probable CCR4-associated factor 1 homolog 6 [K12581]
  110610994: CCR4-NOT transcription complex subunit 9 isoform X1 [K12606]
  110600723: CCR4-NOT transcription complex subunit 9 isoform X1 [K12606]
  110628063: CCR4-NOT transcription complex subunit 9 [K12606]
  122721456: CCR4-NOT transcription complex subunit 9-like [K12606]
  110599729: CCR4-NOT transcription complex subunit 10 isoform X1 [K12607]
  110617400: CCR4-NOT transcription complex subunit 10 isoform X1 [K12607]
  110627298: ABC transporter I family member 21 [K12608]
  110620529: ABC transporter I family member 20 isoform X2 [K12608]
  110600976: DExH-box ATP-dependent RNA helicase DExH6 isoform X1 [K14442; EC 5.6.2.6]
  110599715: DExH-box ATP-dependent RNA helicase DExH5, mitochondrial isoform X1 [K14442; EC 5.6.2.6]
  110622521: DExH-box ATP-dependent RNA helicase DExH1 isoform X1 [K14442; EC 5.6.2.6]
  110601013: DExH-box ATP-dependent RNA helicase DExH3 isoform X1 [K14442; EC 5.6.2.6]
  110622708: DExH-box ATP-dependent RNA helicase DExH3 [K14442; EC 5.6.2.6]
  110611760: poly(A)-specific ribonuclease PARN isoform X1 [K01148; EC 3.1.13.4]
  110629520: uncharacterized CRM domain-containing protein At3g25440, chloroplastic [K01148; EC 3.1.13.4]
  110630417: poly(A)-specific ribonuclease PARN-like isoform X1 [K01148; EC 3.1.13.4]
  110621211: polyadenylate-binding protein 7 [K13126]
  110628146: polyadenylate-binding protein 2 [K13126]
  110619158: polyadenylate-binding protein 8 [K13126]
  110629828: polyadenylate-binding protein 2 [K13126]
  110613098: polyadenylate-binding protein 4-like isoform X1 [K13126]
  110624205: polyadenylate-binding protein 2 [K13126]
  110626390: polyadenylate-binding protein 4-like [K13126]
  110625047: 30S ribosomal protein 2, chloroplastic [K13126]
  110609284: polyadenylate-binding protein 3 isoform X1 [K13126]
  110626479: mRNA-decapping enzyme-like protein [K12611; EC 3.-.-.-]
  110622925: mRNA-decapping enzyme-like protein [K12611; EC 3.-.-.-]
  110619935: mRNA-decapping enzyme-like protein isoform X1 [K12611; EC 3.-.-.-]
  110619374: mRNA-decapping enzyme subunit 2 [K12613; EC 3.6.1.62]
  110615933: DEAD-box ATP-dependent RNA helicase 8 isoform X1 [K12614; EC 5.6.2.7]
  110615673: DEAD-box ATP-dependent RNA helicase 8 isoform X1 [K12614; EC 5.6.2.7]
  110624192: enhancer of mRNA-decapping protein 4 [K12616]
  110622782: enhancer of mRNA-decapping protein 4 isoform X1 [K12616]
  110620876: enhancer of mRNA-decapping protein 4 isoform X1 [K12616]
  110631027: protein PAT1 homolog [K12617]
  110620061: protein PAT1 homolog 2 isoform X1 [K12617]
  110616567: protein PAT1 homolog isoform X1 [K12617]
  110614829: 5'-3' exoribonuclease 3 isoform X1 [K12619; EC 3.1.13.-]
  110614034: sm-like protein LSM1B [K12620]
  110626836: sm-like protein LSM1B [K12620]
  110615018: sm-like protein LSM2 [K12621]
  110611921: sm-like protein LSM2 [K12621]
  110606038: sm-like protein LSM3B [K12622]
  110606771: sm-like protein LSM3B isoform X2 [K12622]
  110623449: sm-like protein LSM4 isoform X2 [K12623]
  110619353: sm-like protein LSM4 [K12623]
  110614427: sm-like protein LSM4 isoform X1 [K12623]
  110627735: sm-like protein LSM5 [K12624]
  110629334: sm-like protein LSM5 isoform X2 [K12624]
  110607326: sm-like protein LSM36B [K12625]
  110628259: sm-like protein LSM36B [K12625]
  110624077: sm-like protein LSM7 [K12626]
  110624079: sm-like protein LSM7 [K12626]
  110607742: sm-like protein LSM8 [K12627]
  110618655: sm-like protein LSM8 [K12627]
  110621324: enolase 2 [K01689; EC 4.2.1.11]
  110623458: enolase 2 [K01689; EC 4.2.1.11]
  110624827: enolase 1, chloroplastic [K01689; EC 4.2.1.11]
  110617390: cytosolic enolase 3 [K01689; EC 4.2.1.11]
  110601795: polyribonucleotide nucleotidyltransferase 2, mitochondrial [K00962; EC 2.7.7.8]
  110620742: probable polyribonucleotide nucleotidyltransferase 1, chloroplastic [K00962; EC 2.7.7.8]
  110605940: ATP-dependent DNA helicase RecQ [K03654; EC 5.6.2.4]
  110626452: ATP-dependent 6-phosphofructokinase 6 [K00850; EC 2.7.1.11]
  110603179: ATP-dependent 6-phosphofructokinase 6 isoform X1 [K00850; EC 2.7.1.11]
  110627731: ATP-dependent 6-phosphofructokinase 5, chloroplastic [K00850; EC 2.7.1.11]
  110623235: LOW QUALITY PROTEIN: ATP-dependent 6-phosphofructokinase 2 [K00850; EC 2.7.1.11]
  110610601: ATP-dependent 6-phosphofructokinase 7 [K00850; EC 2.7.1.11]
  110622561: ATP-dependent 6-phosphofructokinase 2 [K00850; EC 2.7.1.11]
  110603821: ATP-dependent 6-phosphofructokinase 3 isoform X1 [K00850; EC 2.7.1.11]
  110630167: ATP-dependent 6-phosphofructokinase 5, chloroplastic isoform X1 [K00850; EC 2.7.1.11]
  110631218: ATP-dependent 6-phosphofructokinase 4, chloroplastic [K00850; EC 2.7.1.11]
  110619268: heat shock 70 kDa protein, mitochondrial [K04043]
  110624838: heat shock 70 kDa protein, mitochondrial [K04043]
  110625524: chaperonin CPN60-like 2, mitochondrial isoform X1 [K04077; EC 5.6.1.7]
  110611762: chaperonin 60 subunit beta 2, chloroplastic [K04077; EC 5.6.1.7]
  110630906: chaperonin 60 subunit beta 4, chloroplastic [K04077; EC 5.6.1.7]
  110602462: chaperonin CPN60-2, mitochondrial [K04077; EC 5.6.1.7]
  110612158: chaperonin CPN60-2, mitochondrial [K04077; EC 5.6.1.7]
  110601812: ruBisCO large subunit-binding protein subunit beta, chloroplastic [K04077; EC 5.6.1.7]
